Pathway: Carbon fixation pathways in prokaryotes - Sinorhizobium garamanticum
KEGG pathway egi00720
Organism: Sinorhizobium garamanticum (Prokaryotes > Bacteria > Alphaproteobacteria > Sinorhizobium)
The steps and any description are KEGG's general ones. This genome's genes are matched to them by orthology.
Class: Metabolism > Energy metabolism

[Phosphate acetyltransferase-acetate kinase pathway, acetyl-CoA => acetate (module M00579, complete in this genome)]
(1) Acetyl-CoA <=> Acetyl phosphate. Acetyl-CoA + Orthophosphate <=> CoA + Acetyl phosphate (R00230, EC 2.3.1.8). Catalysed by phosphate acetyltransferase: PZN02_004611.
(2) Acetyl phosphate <=> Acetate. ATP + Acetate <=> ADP + Acetyl phosphate (R00315, EC 2.7.2.1). Catalysed by acetate kinase: PZN02_004051, PZN02_004610.

[Reductive citrate cycle (Arnon-Buchanan cycle) (module M00173, partly present)]
(1) Acetyl-CoA => Pyruvate. Reaction R01196 or R10866. No gene is listed for this step.
(2) Pyruvate => Phosphoenolpyruvate. ATP + Pyruvate + Orthophosphate <=> AMP + Phosphoenolpyruvate + Diphosphate (R00206, EC 2.7.9.1). Catalysed by pyruvate, orthophosphate dikinase: ppdK (PZN02_000255).
(3) Phosphoenolpyruvate => Oxaloacetate. Reaction R00345. No gene is listed for this step.
* Alternative to steps 2-3: Pyruvate => Oxaloacetate. ATP + Pyruvate + HCO3- <=> ADP + Orthophosphate + Oxaloacetate (R00344, EC 6.4.1.1). Catalysed by pyruvate carboxylase: pyc (PZN02_001311).
(4) Oxaloacetate => (S)-Malate. (S)-Malate + NAD+ <=> Oxaloacetate + NADH + H+ (R00342, EC 1.1.1.37). Catalysed by malate dehydrogenase: mdh (PZN02_001475).
(5) (S)-Malate <=> Fumarate. (S)-Malate <=> Fumarate + H2O (R01082, EC 4.2.1.2). Catalysed by fumarate hydratase, class II: fumC (PZN02_003248), PZN02_006131.
(6) Fumarate <=> Succinate. Quinone + Succinate <=> Hydroquinone + Fumarate (R02164, EC 1.3.5.1). Catalysed by succinate dehydrogenase flavoprotein subunit: sdhA (PZN02_001469); succinate dehydrogenase iron-sulfur subunit: PZN02_001471; succinate dehydrogenase cytochrome b subunit: sdhC (PZN02_001467); succinate dehydrogenase membrane anchor subunit: sdhD (PZN02_001468).
(7) Succinate => Succinyl-CoA. ATP + Succinate + CoA <=> ADP + Orthophosphate + Succinyl-CoA (R00405, EC 6.2.1.5). Catalysed by succinyl-CoA synthetase alpha subunit: sucD (PZN02_001477); succinyl-CoA synthetase beta subunit: sucC (PZN02_001476).
(8) Succinyl-CoA => 2-Oxoglutarate. Reaction R01197. No gene is listed for this step.
(9) 2-Oxoglutarate => Isocitrate. Isocitrate + NADP+ <=> 2-Oxoglutarate + CO2 + NADPH + H+ (R00267, EC 1.1.1.42). Catalysed by isocitrate dehydrogenase: PZN02_003312.
(10) Isocitrate => cis-Aconitate. Isocitrate <=> cis-Aconitate + H2O (R01900, EC 4.2.1.3). Catalysed by aconitate hydratase: acnA (PZN02_001361).
(11) cis-Aconitate => Citrate. Citrate <=> cis-Aconitate + H2O (R01325, EC 4.2.1.3). Catalysed by aconitate hydratase: acnA.
(12) Citrate => (3S)-Citryl-CoA. Reaction R01322. No gene is listed for this step.
(13) (3S)-Citryl-CoA => Oxaloacetate + Acetyl-CoA. Reaction R00354. No gene is listed for this step.

[Further reactions]
* Acetyl-CoA => Malonyl-CoA. ATP + Acetyl-CoA + HCO3- <=> ADP + Orthophosphate + Malonyl-CoA (R00742, EC 6.4.1.2). Catalysed by acetyl-CoA carboxylase, biotin carboxylase subunit: accC (PZN02_003799), accC (PZN02_004507); acetyl-CoA carboxylase carboxyl transferase subunit alpha: PZN02_001876; acetyl-CoA carboxylase carboxyl transferase subunit beta: accD (PZN02_001218); acetyl-CoA carboxylase biotin carboxyl carrier protein: accB (PZN02_003798), PZN02_004508.
* (S)-Methylmalonyl-CoA => (R)-Methylmalonyl-CoA. (R)-Methylmalonyl-CoA <=> (S)-Methylmalonyl-CoA (R02765, EC 5.1.99.1). Catalysed by methylmalonyl-CoA/ethylmalonyl-CoA epimerase: mce (PZN02_003840).
* (R)-Methylmalonyl-CoA <=> Succinyl-CoA (R00833, EC 5.4.99.2). Catalysed by methylmalonyl-CoA mutase: scpA (PZN02_005670).
* L-Malyl-CoA <=> Acetyl-CoA + Glyoxylate (R00473, EC 4.1.3.24). Catalysed by malyl-CoA/(S)-citramalyl-CoA lyase: PZN02_002069.
* Propanoyl-CoA => L-erythro-3-Methylmalyl-CoA. Propanoyl-CoA + Glyoxylate <=> L-erythro-3-Methylmalyl-CoA (R00934, EC 4.1.3.24). Catalysed by malyl-CoA/(S)-citramalyl-CoA lyase: PZN02_002069.
* (3S)-Citramalyl-CoA <=> Acetyl-CoA + Pyruvate (R00237, EC 4.1.3.25). Catalysed by malyl-CoA/(S)-citramalyl-CoA lyase: PZN02_002069.
* Acetoacetyl-CoA => Acetyl-CoA. 2 Acetyl-CoA <=> CoA + Acetoacetyl-CoA (R00238, EC 2.3.1.9). Catalysed by acetyl-CoA C-acetyltransferase: PZN02_000312, PZN02_000685, PZN02_001327, PZN02_001621, PZN02_005028, PZN02_005854, PZN02_005924.
* Formate + Tetrahydrofolate => 10-Formyltetrahydrofolate. Tetrahydrofolate + Formate + ATP <=> ADP + Orthophosphate + 10-Formyltetrahydrofolate (R00943, EC 6.3.4.3). Catalysed by formate--tetrahydrofolate ligase: PZN02_002307.
* 10-Formyltetrahydrofolate => 5,10-Methenyltetrahydrofolate. 5,10-Methenyltetrahydrofolate + H2O <=> 10-Formyltetrahydrofolate + H+ (R01655, EC 3.5.4.9). Catalysed by methylenetetrahydrofolate dehydrogenase (NADP+) / methenyltetrahydrofolate cyclohydrolase: folD (PZN02_000543).
* 5,10-Methenyltetrahydrofolate => 5,10-Methylenetetrahydrofolate. 5,10-Methylenetetrahydrofolate + NADP+ <=> 5,10-Methenyltetrahydrofolate + NADPH (R01220, EC 1.5.1.5). Catalysed by methylenetetrahydrofolate dehydrogenase (NADP+) / methenyltetrahydrofolate cyclohydrolase: folD.
* 5,10-Methylenetetrahydrofolate => 5-Methyltetrahydrofolate. 5-Methyltetrahydrofolate + NAD+ <=> 5,10-Methylenetetrahydrofolate + NADH + H+ (R07168, EC 1.5.1.54). Catalysed by methylenetetrahydrofolate reductase (NADH): metF (PZN02_002484), PZN02_003115.
* Acetate => Acetyl-CoA. ATP + Acetate + CoA <=> AMP + Diphosphate + Acetyl-CoA (R00235, EC 6.2.1.1). Catalysed by acetyl-CoA synthetase: acs (PZN02_001266), PZN02_001925, acs (PZN02_004194).

[Modules complete in this genome]
* Phosphate acetyltransferase-acetate kinase pathway, acetyl-CoA => acetate (M00579)
